Atrazine degradation in Glaciecola sp. (strain 4H-3-7+YE-5)
Subsystem of Path2Models BMID000000140999, a genome-scale metabolic model of Glaciecola sp. (strain 4H-3-7+YE-5). It holds 2 reactions and 1 gene.
The model assigns no subsystems; reactions are grouped by the KEGG pathway of their KEGG reaction, so a group may be only a fragment of its pathway. Arrows are two-way because the pipeline did not curate directions.

- H2O + 4-amino-6-chloro-1,3,5-triazin-2-ol <=> 2 H(+) + ammelide + Cl(-) in the intracellular. 4-(ethylamino)-2-hydroxy-6-(isopropylamino)-1,3,5-triazine ethylaminohydrolase (EC 3.5.99.3), encoded by Glaag_2038. KEGG R06966.
- H(+) + 4-ethylamino-6-isopropylamino-1,3,5-triazin-2-ol + H2O <=> N-isopropylammelide + ethylamine in the intracellular. 4-(Ethylamino)-2-hydroxy-6-(isopropylamino)-1,3,5-triazine ethylaminohydrolase (EC 3.5.99.3), encoded by Glaag_2038. KEGG R05559.